A KEGG organism pathway
Organism: Paraprevotella clara (Prokaryotes > Bacteria > Bacteroidota > Paraprevotella)
Projected from a reference pathway through KEGG orthologs, so not all of it need apply to this organism.

Genes:
- secY (PC1C4_02290): protein translocase subunit SecY [K03076]
- secE (PC1C4_02720): protein translocase subunit SecE [K03073]
- PC1C4_14080: preprotein translocase subunit SecG [K03075]
- PC1C4_04900: protein translocase subunit SecDF [K12257]
- PC1C4_30060: hypothetical protein [K03210]
- yidC (PC1C4_17420): membrane protein insertase YidC [K03217]
- secA (PC1C4_13650): protein translocase subunit SecA [K03070; EC 7.4.2.8]
- ffh (PC1C4_15320): signal recognition particle protein [K03106; EC 3.6.5.4]
- ftsY (PC1C4_20100): signal recognition particle receptor FtsY [K03110]
- PC1C4_17180: hypothetical protein [K03116]
- tatC (PC1C4_17190): Sec-independent protein translocase protein TatC [K03118]
- PC1C4_07480: signal peptidase I [K03100; EC 3.4.21.89]
- lspA (PC1C4_18670): lipoprotein signal peptidase [K03101; EC 3.4.23.36]
- PC1C4_23540: hypothetical protein [K13280; EC 3.4.21.89]

The pathway described above: Protein export - Paraprevotella clara
KEGG pathway pclr03060
Class: Genetic Information Processing > Folding, sorting and degradation
